# Protein biosynthesis > ribosome biogenesis > ribosome assembly

Organism: Beta vulgaris
Source: MapMan bin assignment (PLAZA 5.0)

Protein biosynthesis > ribosome biogenesis > ribosome assembly > ribosomal protein arginine N-methyltransferase (PRMT3) (1):
EL10Ac2g02719

Identifier: 17.1.4
Parent bin: Protein biosynthesis > ribosome biogenesis
Child terms with annotated genes: Protein biosynthesis > ribosome biogenesis > ribosome assembly > ribosomal protein arginine N-methyltransferase (PRMT3) (1)
